Tetracycline biosynthesis in Leishmania major strain Friedlin
Subsystem of Path2Models BMID000000141763, a genome-scale metabolic model of Leishmania major strain Friedlin. It holds 1 reaction and 1 gene.
The model assigns no subsystems; reactions are grouped by the KEGG pathway of their KEGG reaction, so a group may be only a fragment of its pathway. Arrows are two-way because the pipeline did not curate directions.

- H(+) + malonyl-CoA(5-) + ADP + phosphate <-> acetyl-CoA(4-) + ATP + bicarbonate in the intracellular. Acetyl-CoA:carbon-dioxide ligase (ADP-forming) (EC 6.4.1.2), encoded by LMJF_31_2970.